Organism: Companilactobacillus alimentarius DSM 20249, genome GCF_002849895.1 (Bacilli); 20 of 21 orthologous groups of one pathway present.

- RpsB, Ribosomal protein S2 (COG0052): LA20249_RS03855 (WP_057740191.1, 268 aa)
- RpsC, Ribosomal protein S3 (COG0092): LA20249_RS10550 (WP_057738747.1, 224 aa)
- RpsD, Ribosomal protein S4 or related protein (COG0522): LA20249_RS01555 (WP_057739277.1, 203 aa)
- RpsE, Ribosomal protein S5 (COG0098): LA20249_RS10605 (WP_057738761.1, 166 aa)
- RpsF, Ribosomal protein S6 (COG0360): LA20249_RS08345 (WP_057738861.1, 98 aa)
- RpsG, Ribosomal protein S7 (COG0049): LA20249_RS10500 (WP_010018510.1, 155 aa)
- RpsH, Ribosomal protein S8 (COG0096): LA20249_RS10590 (WP_010018531.1, 132 aa)
- RpsI, Ribosomal protein S9 (COG0103): LA20249_RS10685 (WP_010018559.1, 130 aa)
- RpsJ, Ribosomal protein S10 (COG0051): LA20249_RS10515 (WP_025084408.1, 102 aa)
- RpsK, Ribosomal protein S11 (COG0100): LA20249_RS10645 (WP_025084429.1, 128 aa)
- RpsL, Ribosomal protein S12 (COG0048): LA20249_RS10495 (WP_057738732.1, 137 aa)
- RpsM, Ribosomal protein S13 (COG0099): LA20249_RS10640 (WP_057738770.1, 121 aa)
- RpsN, Ribosomal protein S14 (COG0199): LA20249_RS06645 (WP_057738272.1, 89 aa), LA20249_RS10585 (WP_010018530.1, 61 aa), LA20249_RS10750 (WP_057738807.1, 89 aa)
- RpsO, Ribosomal protein S15P/S13E (COG0184): LA20249_RS01860 (WP_057739331.1, 89 aa)
- RpsP, Ribosomal protein S16 (COG0228): LA20249_RS03965 (WP_057740148.1, 90 aa)
- RpsQ, Ribosomal protein S17 (COG0186): LA20249_RS10565 (WP_025084416.1, 90 aa)
- RpsR, Ribosomal protein S18 (COG0238): LA20249_RS08355 (WP_057738857.1, 78 aa)
- RpsS, Ribosomal protein S19 (COG0185): LA20249_RS10540 (WP_057738746.1, 95 aa)
- RpsT, Ribosomal protein S20 (COG0268): LA20249_RS01855 (WP_057739330.1, 82 aa)
- RpsU, Ribosomal protein S21 (COG0828): LA20249_RS03245 (WP_010019742.1, 60 aa)
Not found in this genome: RpsA (COG0539)

Pathway or system: Ribosome 30S subunit.
